Protein export - Colletotrichum fioriniae
KEGG pathway cfj03060
Organism: Colletotrichum fioriniae (Eukaryotes > Fungi > Ascomycetes > Sordariomycetes)
Genes are placed on KEGG's reference pathway by orthology. The organism may not use every step.
Class: Genetic Information Processing > Folding, sorting and degradation

The protein export is the active transport of proteins from the cytoplasm to the exterior of the cell, or to the periplasmic compartment in Gram-negative bacteria. The sec dependent pathway is the general protein export system that transports newly synthesized proteins into or across the cell membrane. The translocation channel is formed from a conserved trimeric membrane protein complex, called the Sec61/SecY complex. The twin-arginine translocation (Tat) pathway is another protein transport system that transports folded proteins in bacteria, archaea, and chloroplasts. Many Tat systems comprise three functionally different membrane proteins, TatA, TatB, and TatC, but TatA and TatE seem to have overlapping functions, with TatA having by far the more important role.

Genes
* CFIO01_01252: YidC/Oxa1 family membrane protein insertase [K03217]
* CFIO01_06510: signal recognition particle protein [K03106; EC 3.6.5.4]
* CFIO01_08631: protein transporter SEC61 subunit alpha [K10956]
* CFIO01_01672: translocase SEC61 complex gamma subunit [K07342]
* CFIO01_13202: Sec62 family protein translocation protein [K12275]
* CFIO01_06069: DnaJ domain-containing protein [K09540]
* CFIO01_02909: hsp70-like protein [K09490; EC 5.6.1.10]
* CFIO01_11460: hsp70-like protein [K09490; EC 5.6.1.10]
* CFIO01_08094: signal recognition particle 14kD protein [K03104]
* CFIO01_13050: SRP72 RNA-binding domain-containing protein [K03108]
* CFIO01_00453: signal recognition particle protein [K03107]
* CFIO01_06530: SRP54-type protein [K13431]
* CFIO01_02867: signal recognition particle receptor beta subunit [K12272]
* CFIO01_04427: anion-transporting ATPase [K01551; EC 7.3.2.7, 7.3.-.-]
* CFIO01_02458: hypothetical protein [K23387]
* CFIO01_05502: hypothetical protein [K23388]
* CFIO01_13680: tetratricopeptide [K16365]
* CFIO01_04263: CHD5 domain-containing protein [K22384]
* CFIO01_05470: hypothetical protein [K22386]
* CFIO01_03149: hypothetical protein [K27164]
* CFIO01_03425: phosphate transporter [K27165]
* CFIO01_11880: microsomal signal peptidase 12 kDa subunit [K12946; EC 3.4.-.-]
* CFIO01_11771: microsomal signal peptidase 25 kDa subunit [K12947; EC 3.4.-.-]
* CFIO01_08932: signal peptidase subunit [K12948; EC 3.4.-.-]
* CFIO01_08420: signal peptidase I [K13280; EC 3.4.21.89]
* CFIO01_09092: hypothetical protein [K09647; EC 3.4.21.-]
